Ubiquinone biosynthesis in Botrytis porri

Class: Cofactor biosynthesis. Proteins placed by automatic annotation (unreviewed entries).

Member: 2-methoxy-6-polyprenyl-1,4-benzoquinol methylase (EC 2.1.1.201). Genes: COQ5 (BPOR_0059g00050, A0A4Z1L150)
  a 2-methoxy-6-(all-trans-polyprenyl)benzene-1,4-diol + S-adenosyl-L-methionine = a 5-methoxy-2-methyl-3-(all-trans-polyprenyl)benzene-1,4-diol + S-adenosyl-L-homocysteine + H(+) [RHEA:28286]
Member: 3-demethylubiquinol 3-O-methyltransferase (EC 2.1.1.64); polyprenyldihydroxybenzoate methyltransferase (EC 2.1.1.114). Genes: COQ3 (BPOR_0237g00160, A0A4Z1KMG2)
  a 3-demethylubiquinol + S-adenosyl-L-methionine = a ubiquinol + S-adenosyl-L-homocysteine + H(+) [RHEA:44380]
  a 3-demethylubiquinone + S-adenosyl-L-methionine = a ubiquinone + S-adenosyl-L-homocysteine [RHEA:81215]
  a 3,4-dihydroxy-5-(all-trans-polyprenyl)benzoate + S-adenosyl-L-methionine = a 4-hydroxy-3-methoxy-5-(all-trans-polyprenyl)benzoate + S-adenosyl-L-homocysteine + H(+) [RHEA:44452]
Member: 4-hydroxybenzoate polyprenyltransferase (EC 2.5.1.39). Genes: BPOR_0208g00080 (A0A4Z1KQ16)
  an all-trans-polyprenyl diphosphate + 4-hydroxybenzoate = a 4-hydroxy-3-(all-trans-polyprenyl)benzoate + diphosphate [RHEA:44504]
Member: 3-demethoxyubiquinol 3-hydroxylase (EC 1.14.99.60). Genes: COQ7 (BPOR_0279g00090, A0A4Z1KR81)
  a 5-methoxy-2-methyl-3-(all-trans-polyprenyl)benzene-1,4-diol + AH2 + O2 = a 3-demethylubiquinol + A + H2O [RHEA:50908]
Member: 4-hydroxy-3-methoxy-5-polyprenylbenzoate decarboxylase (EC 4.1.1.130). Genes: COQ4 (BPOR_0123g00060, A0A4Z1KX24)
  a 4-hydroxy-3-methoxy-5-(all-trans-polyprenyl)benzoate + H(+) = a 2-methoxy-6-(all-trans-polyprenyl)phenol + CO2 [RHEA:81179]
Member: 4-hydroxy-3-polyprenylbenzoate 5-hydroxylase (EC 1.14.15.45); 2-methoxy-6-polyprenylphenol 4-hydroxylase (EC 1.14.15.46). Genes: COQ6 (BPOR_0319g00020, A0A4Z1KLN5)
  a 4-hydroxy-3-(all-trans-polyprenyl)benzoate + 2 reduced [2Fe-2S]-[ferredoxin] + O2 + 2 H(+) = a 3,4-dihydroxy-5-(all-trans-polyprenyl)benzoate + 2 oxidized [2Fe-2S]-[ferredoxin] + H2O [RHEA:81195]
  a 2-methoxy-6-(all-trans-polyprenyl)phenol + 2 reduced [2Fe-2S]-[ferredoxin] + O2 + 2 H(+) = a 2-methoxy-6-(all-trans-polyprenyl)benzene-1,4-diol + 2 oxidized [2Fe-2S]-[ferredoxin] + H2O [RHEA:81183]
Other members. Genes: BPOR_0056g00070 (A0A4Z1L1G4)
